# RNA biosynthesis > RNA polymerase II-dependent transcription > transcription co-activation > TFIId complex

Organism: Marchantia polymorpha
Source: MapMan bin assignment (MapMan store resource 538)

RNA biosynthesis > RNA polymerase II-dependent transcription > transcription co-activation > TFIId complex > TATA-box-binding component (1):
mapoly0025s0099

RNA biosynthesis > RNA polymerase II-dependent transcription > transcription co-activation > TFIId complex > component TAF15 (1):
mapoly0154s0004

RNA biosynthesis > RNA polymerase II-dependent transcription > transcription co-activation > TFIId complex > component HAF/TAF1 (1):
- mapoly0010s0177

RNA biosynthesis > RNA polymerase II-dependent transcription > transcription co-activation > TFIId complex > component TAF2 (1):
mapoly0014s0115

RNA biosynthesis > RNA polymerase II-dependent transcription > transcription co-activation > TFIId complex > component TAF4 (1):
- mapoly0015s0206

RNA biosynthesis > RNA polymerase II-dependent transcription > transcription co-activation > TFIId complex > component TAF7 (1):
mapoly0011s0044

RNA biosynthesis > RNA polymerase II-dependent transcription > transcription co-activation > TFIId complex > component TAF8 (1):
- mapoly0036s0080

RNA biosynthesis > RNA polymerase II-dependent transcription > transcription co-activation > TFIId complex > component TAF11 (1):
mapoly0006s0068

RNA biosynthesis > RNA polymerase II-dependent transcription > transcription co-activation > TFIId complex > component SPT3/TAF13 (2):
- mapoly0033s0143
- mapoly0066s0092

RNA biosynthesis > RNA polymerase II-dependent transcription > transcription co-activation > TFIId complex > component TAF14 (1):
- mapoly0169s0015

Identifier: 15.3.4.2
Parent bin: RNA biosynthesis > RNA polymerase II-dependent transcription > transcription co-activation
Child terms with annotated genes: RNA biosynthesis > RNA polymerase II-dependent transcription > transcription co-activation > TFIId complex > TATA-box-binding component (1); RNA biosynthesis > RNA polymerase II-dependent transcription > transcription co-activation > TFIId complex > component TAF15 (1); RNA biosynthesis > RNA polymerase II-dependent transcription > transcription co-activation > TFIId complex > component HAF/TAF1 (1); RNA biosynthesis > RNA polymerase II-dependent transcription > transcription co-activation > TFIId complex > component TAF2 (1); RNA biosynthesis > RNA polymerase II-dependent transcription > transcription co-activation > TFIId complex > component TAF4 (1); RNA biosynthesis > RNA polymerase II-dependent transcription > transcription co-activation > TFIId complex > component TAF7 (1); RNA biosynthesis > RNA polymerase II-dependent transcription > transcription co-activation > TFIId complex > component TAF8 (1); RNA biosynthesis > RNA polymerase II-dependent transcription > transcription co-activation > TFIId complex > component TAF11 (1); RNA biosynthesis > RNA polymerase II-dependent transcription > transcription co-activation > TFIId complex > component SPT3/TAF13 (2); RNA biosynthesis > RNA polymerase II-dependent transcription > transcription co-activation > TFIId complex > component TAF14 (1)
